EMBL GEMs Streptococcus merionis DSM 19192: Cell Envelope Biosynthesis
Organism: Streptococcus merionis DSM 19192
104 reactions and 35 genes.
The model file names no subsystems; reactions are grouped by the subsystem or pathway that their identifiers have in BiGG, VMH, KEGG or MetaCyc, so a group may be only a fragment of its pathway.

1. 3-oxoacyl-[acyl-carrier-protein] reductase (n-C4:0), EC 1.1.1.100
   Acetoacetyl-ACP + H+ + NADPH <=> (3R)-3-Hydroxyacyl-[acyl-carrier protein] + NADP+  (cytosol)
   Genes: WP_018373413.1 or WP_018374606.1

2. 3-hydroxyacyl-[acyl-carrier-protein] dehydratase (n-C4:0), EC 4.2.1.58
   (3R)-3-Hydroxyacyl-[acyl-carrier protein] => But-2-enoyl-[acyl-carrier protein] + H2O  (cytosol)
   Genes: WP_018373410.1

3. Enoyl-[acyl-carrier-protein] reductase (NADH) (n-C4:0), EC 2.3.1.-
   But-2-enoyl-[acyl-carrier protein] + H+ + NADH => Butyryl-ACP (n-C4:0ACP) + NAD+  (cytosol)
   Genes: WP_018373415.1

4. 3-oxoacyl-[acyl-carrier-protein] synthase (n-C6:0), EC 2.3.1.86
   Butyryl-ACP (n-C4:0ACP) + H+ + Malonyl-[acyl-carrier protein] => 3-Oxohexanoyl-[acyl-carrier protein] + Acyl carrier protein + CO2  (cytosol)
   Genes: WP_018373412.1 or WP_018373417.1

5. 3-oxoacyl-[acyl-carrier-protein] reductase (n-C6:0), EC 2.3.1.86
   3-Oxohexanoyl-[acyl-carrier protein] + H+ + NADPH <=> (R)-3-Hydroxyhexanoyl-[acyl-carrier protein] + NADP+  (cytosol)
   Genes: WP_018373413.1 or WP_018374606.1

6. 3-hydroxyacyl-[acyl-carrier-protein] dehydratase (n-C6:0), EC 4.2.1.59
   (R)-3-Hydroxyhexanoyl-[acyl-carrier protein] => H2O + Trans-Hex-2-enoyl-[acyl-carrier protein]  (cytosol)
   Genes: WP_018373410.1

7. Enoyl-[acyl-carrier-protein] reductase (NADH) (n-C6:0), EC 2.3.1.-
   H+ + NADH + Trans-Hex-2-enoyl-[acyl-carrier protein] => Hexanoyl-ACP (n-C6:0ACP) + NAD+  (cytosol)
   Genes: WP_018373415.1

8. 3-oxoacyl-[acyl-carrier-protein] synthase (n-C8:0), EC 2.3.1.86
   H+ + Hexanoyl-ACP (n-C6:0ACP) + Malonyl-[acyl-carrier protein] => 3-Oxooctanoyl-[acyl-carrier protein] + Acyl carrier protein + CO2  (cytosol)
   Genes: WP_018373412.1 or WP_018373417.1

9. 3-oxoacyl-[acyl-carrier-protein] reductase (n-C8:0), EC 2.3.1.86
   3-Oxooctanoyl-[acyl-carrier protein] + H+ + NADPH <=> (R)-3-Hydroxyoctanoyl-[acyl-carrier protein] + NADP+  (cytosol)
   Genes: WP_018373413.1 or WP_018374606.1

10. 3-hydroxyacyl-[acyl-carrier-protein] dehydratase (n-C8:0), EC 4.2.1.59
   (R)-3-Hydroxyoctanoyl-[acyl-carrier protein] => H2O + Trans-Oct-2-enoyl-[acyl-carrier protein]  (cytosol)
   Genes: WP_018373410.1

11. Enoyl-[acyl-carrier-protein] reductase (NADH) (n-C8:0), EC 2.3.1.-
   H+ + NADH + Trans-Oct-2-enoyl-[acyl-carrier protein] => NAD+ + Octanoyl-ACP (n-C8:0ACP)  (cytosol)
   Genes: WP_018373415.1

12. 3-oxoacyl-[acyl-carrier-protein] synthase (n-C10:0), EC 2.3.1.86
   H+ + Malonyl-[acyl-carrier protein] + Octanoyl-ACP (n-C8:0ACP) => 3-Oxodecanoyl-[acyl-carrier protein] + Acyl carrier protein + CO2  (cytosol)
   Genes: WP_018373412.1 or WP_018373417.1

13. 3-oxoacyl-[acyl-carrier-protein] reductase (n-C10:0), EC 2.3.1.86
   3-Oxodecanoyl-[acyl-carrier protein] + H+ + NADPH <=> (R)-3-Hydroxydecanoyl-[acyl-carrier protein] + NADP+  (cytosol)
   Genes: WP_018373413.1 or WP_018374606.1

14. 3-hydroxyacyl-[acyl-carrier-protein] dehydratase (n-C10:0), EC 4.2.1.59
   (R)-3-Hydroxydecanoyl-[acyl-carrier protein] => H2O + Trans-Dec-2-enoyl-[acyl-carrier protein]  (cytosol)
   Genes: WP_018373410.1

15. Enoyl-[acyl-carrier-protein] reductase (NADH) (n-C10:0), EC 2.3.1.-
   H+ + NADH + Trans-Dec-2-enoyl-[acyl-carrier protein] => Decanoyl-ACP (n-C10:0ACP) + NAD+  (cytosol)
   Genes: WP_018373415.1

16. 3-oxoacyl-[acyl-carrier-protein] synthase (n-C12:0), EC 2.3.1.86
   Decanoyl-ACP (n-C10:0ACP) + H+ + Malonyl-[acyl-carrier protein] => 3-Oxododecanoyl-[acyl-carrier protein] + Acyl carrier protein + CO2  (cytosol)
   Genes: WP_018373412.1 or WP_018373417.1

17. 3-oxoacyl-[acyl-carrier-protein] reductase (n-C12:0), EC 2.3.1.86
   3-Oxododecanoyl-[acyl-carrier protein] + H+ + NADPH <=> (R)-3-Hydroxydodecanoyl-[acyl-carrier protein] + NADP+  (cytosol)
   Genes: WP_018373413.1 or WP_018374606.1

18. 3-hydroxyacyl-[acyl-carrier-protein] dehydratase (n-C12:0), EC 4.2.1.59
   (R)-3-Hydroxydodecanoyl-[acyl-carrier protein] => H2O + Trans-Dodec-2-enoyl-[acyl-carrier protein]  (cytosol)
   Genes: WP_018373410.1

19. Enoyl-[acyl-carrier-protein] reductase (NADH) (n-C12:0), EC 2.3.1.-
   H+ + NADH + Trans-Dodec-2-enoyl-[acyl-carrier protein] => Dodecanoyl-ACP (n-C12:0ACP) + NAD+  (cytosol)
   Genes: WP_018373415.1

20. 3-oxoacyl-[acyl-carrier-protein] synthase (n-C14:0), EC 2.3.1.86
   Dodecanoyl-ACP (n-C12:0ACP) + H+ + Malonyl-[acyl-carrier protein] => 3-Oxotetradecanoyl-[acyl-carrier protein] + Acyl carrier protein + CO2  (cytosol)
   Genes: WP_018373412.1 or WP_018373417.1

21. 3-oxoacyl-[acyl-carrier-protein] reductase (n-C14:0), EC 2.3.1.86
   3-Oxotetradecanoyl-[acyl-carrier protein] + H+ + NADPH <=> (R)-3-Hydroxytetradecanoyl-[acyl-carrier protein] + NADP+  (cytosol)
   Genes: WP_018373413.1 or WP_018374606.1

22. 3-hydroxyacyl-[acyl-carrier-protein] dehydratase (n-C14:0), EC 4.2.1.59
   (R)-3-Hydroxytetradecanoyl-[acyl-carrier protein] => H2O + Trans-Tetradec-2-enoyl-[acyl-carrier protein]  (cytosol)
   Genes: WP_018373410.1

23. Enoyl-[acyl-carrier-protein] reductase (NADH) (n-C14:0), EC 2.3.1.-
   H+ + NADH + Trans-Tetradec-2-enoyl-[acyl-carrier protein] => Myristoyl-ACP (n-C14:0ACP) + NAD+  (cytosol)
   Genes: WP_018373415.1

24. 3-oxoacyl-[acyl-carrier-protein] synthase (n-C16:0), EC 2.3.1.86
   H+ + Malonyl-[acyl-carrier protein] + Myristoyl-ACP (n-C14:0ACP) => 3-Oxohexadecanoyl-[acyl-carrier protein] + Acyl carrier protein + CO2  (cytosol)
   Genes: WP_018373412.1 or WP_018373417.1

25. 3-oxoacyl-[acyl-carrier-protein] reductase (n-C16:0), EC 2.3.1.86
   3-Oxohexadecanoyl-[acyl-carrier protein] + H+ + NADPH <=> R-3-hydroxypalmitoyl-[acyl-carrier protein] + NADP+  (cytosol)
   Genes: WP_018373413.1 or WP_018374606.1

26. 3-hydroxyacyl-[acyl-carrier-protein] dehydratase (n-C16:0), EC 4.2.1.59
   R-3-hydroxypalmitoyl-[acyl-carrier protein] => H2O + Trans-Hexadec-2-enoyl-[acyl-carrier protein]  (cytosol)
   Genes: WP_018373410.1

27. Enoyl-[acyl-carrier-protein] reductase (NADH) (n-C16:0), EC 1.3.1.9
   H+ + NADH + Trans-Hexadec-2-enoyl-[acyl-carrier protein] => NAD+ + Palmitoyl-ACP (n-C16:0ACP)  (cytosol)
   Genes: WP_018373415.1

28. 3-oxoacyl-[acyl-carrier-protein] synthase (n-C18:0), EC 2.3.1.41
   H+ + Malonyl-[acyl-carrier protein] + Palmitoyl-ACP (n-C16:0ACP) => 3-Oxooctadecanoyl-[acyl-carrier protein] + Acyl carrier protein + CO2  (cytosol)
   Genes: WP_018373412.1 or WP_018373417.1

29. 3-oxoacyl-[acyl-carrier-protein] reductase (n-C18:0), EC 1.1.1.100
   3-Oxooctadecanoyl-[acyl-carrier protein] + H+ + NADPH <=> (R)-3-Hydroxyoctadecanoyl-[acyl-carrier protein] + NADP+  (cytosol)
   Genes: WP_018373413.1 or WP_018374606.1

30. 3-hydroxyacyl-[acyl-carrier-protein] dehydratase (n-C18:0), EC 4.2.1.61
   (R)-3-Hydroxyoctadecanoyl-[acyl-carrier protein] => H2O + Trans-octadec-2-enoyl-[acyl-carrier protein]  (cytosol)
   Genes: WP_018373410.1

31. Enoyl-[acyl-carrier-protein] reductase (NADH) (n-C18:0), EC 1.3.1.9
   H+ + NADH + Trans-octadec-2-enoyl-[acyl-carrier protein] => NAD+ + Octadecanoyl-ACP (n-C18:0ACP)  (cytosol)
   Genes: WP_018373415.1

32. Acyl-[acyl-carrier-protein] synthetase (n-C14:0), EC 6.2.1.20
   Acyl carrier protein + ATP + Tetradecanoate (n-C14:0) => AMP + Myristoyl-ACP (n-C14:0ACP) + Diphosphate  (cytosol)

33. Acyl-[acyl-carrier-protein] synthetase  (n-C14:1), EC 6.2.1.20
   Acyl carrier protein + ATP + Tetradecenoate (n-C14:1) => AMP + Diphosphate + Cis-tetradec-7-enoyl-[acyl-carrier protein] (n-C14:1)  (cytosol)

34. 3-oxoacyl-[acyl-carrier-protein] synthase (n-C16:1), EC 2.3.1.41
   H+ + Malonyl-[acyl-carrier protein] + Cis-tetradec-7-enoyl-[acyl-carrier protein] (n-C14:1) => 3-oxo-cis-palm-9-eoyl-[acyl-carrier protein] + Acyl carrier protein + CO2  (cytosol)
   Genes: WP_018373412.1 or WP_018373417.1

35. 3-oxoacyl-[acyl-carrier-protein] reductase (n-C16:1), EC 1.1.1.100
   3-oxo-cis-palm-9-eoyl-[acyl-carrier protein] + H+ + NADPH => (R)-3-hydroxy-cis-palm-9-eoyl-[acyl-carrier protein] + NADP+  (cytosol)
   Genes: WP_018373413.1 or WP_018374606.1

36. 3-hydroxyacyl-[acyl-carrier-protein] dehydratase (n-C16:1), EC 4.2.1.61
   (R)-3-hydroxy-cis-palm-9-eoyl-[acyl-carrier protein] => H2O + Trans-3-cis-9-palmitoleoyl-[acyl-carrier protein]  (cytosol)
   Genes: WP_018373410.1

37. Enoyl-[acyl-carrier-protein] reductase (NADH) (n-C16:1), EC 1.3.1.9
   H+ + NADH + Trans-3-cis-9-palmitoleoyl-[acyl-carrier protein] => Cis-hexadec-9-enoyl-[acyl-carrier protein] (n-C16:1) + NAD+  (cytosol)
   Genes: WP_018373415.1

38. 3-oxoacyl-[acyl-carrier-protein] synthase (n-C18:1), EC 2.3.1.179
   H+ + Cis-hexadec-9-enoyl-[acyl-carrier protein] (n-C16:1) + Malonyl-[acyl-carrier protein] => 3-oxo-cis-vacc-11-enoyl-[acyl-carrier protein] + Acyl carrier protein + CO2  (cytosol)
   Genes: WP_018373412.1 or WP_018373417.1

39. 3-oxoacyl-[acyl-carrier-protein] reductase (n-C18:1), EC 1.1.1.100
   3-oxo-cis-vacc-11-enoyl-[acyl-carrier protein] + H+ + NADPH => (R)-3-hydroxy-cis-vacc-11-enoyl-[acyl-carrier protein] + NADP+  (cytosol)
   Genes: WP_018373413.1 or WP_018374606.1

40. 3-hydroxyacyl-[acyl-carrier-protein] dehydratase (n-C18:1), EC 4.2.1.61
   (R)-3-hydroxy-cis-vacc-11-enoyl-[acyl-carrier protein] => H2O + Trans-3-cis-11-vacceoyl-[acyl-carrier protein]  (cytosol)
   Genes: WP_018373410.1

41. Enoyl-[acyl-carrier-protein] reductase (NADH) (n-C18:1), EC 1.3.1.9
   H+ + NADH + Trans-3-cis-11-vacceoyl-[acyl-carrier protein] => NAD+ + Cis-octadec-11-enoyl-[acyl-carrier protein] (n-C18:1)  (cytosol)
   Genes: WP_018373415.1

42. Acyl-[acyl-carrier-protein] synthetase  (n-C16:0), EC 6.2.1.20
   Acyl carrier protein + ATP + Hexadecanoate (n-C16:0) => AMP + Palmitoyl-ACP (n-C16:0ACP) + Diphosphate  (cytosol)

43. Acyl-[acyl-carrier-protein] synthetase  (n-C16:1)
   Acyl carrier protein + ATP + Hexadecenoate (n-C16:1) => AMP + Cis-hexadec-9-enoyl-[acyl-carrier protein] (n-C16:1) + Diphosphate  (cytosol)

44. Acyl-[acyl-carrier-protein] synthetase  (n-C18:1)
   Acyl carrier protein + ATP + Octadecenoate (n-C18:1) => AMP + Cis-octadec-11-enoyl-[acyl-carrier protein] (n-C18:1) + Diphosphate  (cytosol)

45. Acyl-[acyl-carrier-protein] synthetase  (n-C18:0), EC 6.2.1.20
   Acyl carrier protein + ATP + Octadecanoate (n-C18:0) => AMP + Octadecanoyl-ACP (n-C18:0ACP) + Diphosphate  (cytosol)

46. Acyl-[acyl-carrier-protein] synthetase  (n-C12:0), EC 6.2.1.
   Acyl carrier protein + ATP + Dodecanoate (n-C12:0) => AMP + Dodecanoyl-ACP (n-C12:0ACP) + Diphosphate  (cytosol)

47. Trans-2-decenoyl-ACP isomerase
   Trans-Dec-2-enoyl-[acyl-carrier protein] <=> Cis-dec-3-enoyl-[acyl-carrier protein] (n-C10:1)  (cytosol)

48. 3-oxoacyl-[acyl-carrier-protein] synthase (n-C12:1), EC 2.3.1.41
   Cis-dec-3-enoyl-[acyl-carrier protein] (n-C10:1) + H+ + Malonyl-[acyl-carrier protein] => 3-oxo-cis-dodec-5-enoyl-[acyl-carrier protein] + Acyl carrier protein + CO2  (cytosol)
   Genes: WP_018373412.1 or WP_018373417.1

49. 3-oxoacyl-[acyl-carrier-protein] reductase (n-C12:1), EC 1.1.1.100
   3-oxo-cis-dodec-5-enoyl-[acyl-carrier protein] + H+ + NADPH => (R)-3-hydroxy-cis-dodec-5-enoyl-[acyl-carrier protein] + NADP+  (cytosol)
   Genes: WP_018373413.1 or WP_018374606.1

50. 3-hydroxyacyl-[acyl-carrier-protein] dehydratase (n-C12:1), EC 4.2.1.61
   (R)-3-hydroxy-cis-dodec-5-enoyl-[acyl-carrier protein] => H2O + Trans-3-cis-5-dodecenoyl-[acyl-carrier protein]  (cytosol)
   Genes: WP_018373410.1

51. Enoyl-[acyl-carrier-protein] reductase (NADH) (n-C12:1), EC 1.3.1.9
   H+ + NADH + Trans-3-cis-5-dodecenoyl-[acyl-carrier protein] => Cis-dodec-5-enoyl-[acyl-carrier protein] (n-C12:1) + NAD+  (cytosol)
   Genes: WP_018373415.1

52. 3-oxoacyl-[acyl-carrier-protein] synthase (n-C14:1), EC 2.3.1.41
   Cis-dodec-5-enoyl-[acyl-carrier protein] (n-C12:1) + H+ + Malonyl-[acyl-carrier protein] => 3-oxo-cis-myristol-7-eoyl-[acyl-carrier protein] + Acyl carrier protein + CO2  (cytosol)
   Genes: WP_018373412.1 or WP_018373417.1

53. 3-oxoacyl-[acyl-carrier-protein] reductase (n-C14:1), EC 1.1.1.100
   3-oxo-cis-myristol-7-eoyl-[acyl-carrier protein] + H+ + NADPH => (R)-3-hydroxy-cis-myristol-7-eoyl-[acyl-carrier protein] + NADP+  (cytosol)
   Genes: WP_018373413.1 or WP_018374606.1

54. 3-hydroxyacyl-[acyl-carrier-protein] dehydratase (n-C14:1), EC 4.2.1.61
   (R)-3-hydroxy-cis-myristol-7-eoyl-[acyl-carrier protein] => H2O + Trans-3-cis-7-myristoleoyl-[acyl-carrier protein]  (cytosol)
   Genes: WP_018373410.1

55. Enoyl-[acyl-carrier-protein] reductase (NADH) (n-C14:1), EC 1.3.1.9
   H+ + NADH + Trans-3-cis-7-myristoleoyl-[acyl-carrier protein] => NAD+ + Cis-tetradec-7-enoyl-[acyl-carrier protein] (n-C14:1)  (cytosol)
   Genes: WP_018373415.1

56. Fatty-acyl-ACP hydrolase, EC 3.1.2.21
   H2O + Octanoyl-ACP (n-C8:0ACP) => Acyl carrier protein + H+ + Octanoate (n-C8:0)  (cytosol)

57. D-alanine-D-alanine ligase (reversible), EC 6.3.2.4
   2 D-Alanine + ATP <=> ADP + D-Alanyl-D-alanine + H+ + Phosphate  (cytosol)
   Genes: WP_018372790.1

58. UDP-N-acetylmuramoyl-L-alanyl-D-glutamyl-meso-2,6-diaminopimeloyl-D-alanyl-D-alanine synthetase, EC 6.3.2.10
   D-Alanyl-D-alanine + ATP + UDP-N-acetylmuramoyl-L-alanyl-D-gamma-glutamyl-meso-2,6-diaminopimelate => ADP + H+ + Phosphate + UDP-N-acetylmuramoyl-L-alanyl-D-glutamyl-meso-2,6-diaminopimeloyl-D-alanyl-D-alanine  (cytosol)
   Genes: WP_018372766.1

59. Phospho-N-acetylmuramoyl-pentapeptide-transferase (meso-2,6-diaminopimelate), EC 2.7.8.13
   Undecaprenyl phosphate + UDP-N-acetylmuramoyl-L-alanyl-D-glutamyl-meso-2,6-diaminopimeloyl-D-alanyl-D-alanine => Undecaprenyl-diphospho-N-acetylmuramoyl-L-alanyl-D-glutamyl-meso-2,6-diaminopimeloyl-D-alanyl-D-alanine + UMP  (cytosol)
   Genes: WP_018373710.1

60. UDP-N-acetylglucosamine-N-acetylmuramyl-(pentapeptide)pyrophosphoryl-undecaprenol N-acetylglucosamine transferase, EC 2.4.1.227
   UDP-N-acetyl-D-glucosamine + Undecaprenyl-diphospho-N-acetylmuramoyl-L-alanyl-D-glutamyl-meso-2,6-diaminopimeloyl-D-alanyl-D-alanine => H+ + Undecaprenyl-diphospho-N-acetylmuramoyl-(N-acetylglucosamine)-L-ala-D-glu-meso-2,6-diaminopimeloyl-D-ala-D-ala + UDP  (cytosol)
   Genes: WP_018372942.1

61. Ethanolamine ammonia-lyase, EC 4.3.1.7
   Ethanolamine => Acetaldehyde + Ammonium  (cytosol)
   Genes: WP_018373873.1 and WP_018373874.1

62. Fatty-acid-CoA thioesterase (hexanoate)
   H2O + Hexanoyl-CoA (n-C6:0CoA) => CoA + H+ + Hexanoate (n-C6:0)  (cytosol)

63. Fatty-acid-CoA ligase (tetradecenoate transport via vectoral Co-A coupling)
   ATP [cytosol] + CoA [cytosol] + H+ [periplasm] + Tetradecenoate (n-C14:1) [periplasm] => AMP [cytosol] + H+ [cytosol] + Diphosphate [cytosol] + Tetradecenoyl-CoA (n-C14:1CoA) [cytosol]

64. Fatty-acid-CoA thioesterase (tetradecenoate)
   H2O + Tetradecenoyl-CoA (n-C14:1CoA) => CoA + H+ + Tetradecenoate (n-C14:1)  (cytosol)

65. Fatty-acid-CoA ligase (hexadecenoate transport via vectoral Co-A coupling)
   ATP [cytosol] + CoA [cytosol] + H+ [periplasm] + Hexadecenoate (n-C16:1) [periplasm] => AMP [cytosol] + H+ [cytosol] + Hexadecenoyl-CoA (n-C16:1CoA) [cytosol] + Diphosphate [cytosol]

66. Fatty-acid-CoA thioesterase (hexadecenoate)
   H2O + Hexadecenoyl-CoA (n-C16:1CoA) => CoA + H+ + Hexadecenoate (n-C16:1)  (cytosol)

67. Glucosamine-1-phosphate N-acetyltransferase, EC 2.3.1.157
   Acetyl-CoA + D-Glucosamine 1-phosphate => N-Acetyl-D-glucosamine 1-phosphate + CoA + H+  (cytosol)
   Genes: WP_018373182.1

68. UDP-N-acetylglucosamine diphosphorylase, EC 2.7.7.23
   N-Acetyl-D-glucosamine 1-phosphate + H+ + UTP => Diphosphate + UDP-N-acetyl-D-glucosamine  (cytosol)
   Genes: WP_018373182.1

69. UDP-N-acetylglucosamine 1-carboxyvinyltransferase, EC 2.5.1.7
   Phosphoenolpyruvate + UDP-N-acetyl-D-glucosamine => Phosphate + UDP-N-acetyl-3-O-(1-carboxyvinyl)-D-glucosamine  (cytosol)
   Genes: WP_018373246.1 or WP_018373946.1

70. UDP-N-acetylenolpyruvoylglucosamine reductase, EC 1.3.1.98
   H+ + NADPH + UDP-N-acetyl-3-O-(1-carboxyvinyl)-D-glucosamine => NADP+ + UDP-N-acetylmuramate  (cytosol)
   Genes: WP_018372653.1

71. UDP-N-acetylmuramoyl-L-alanine synthetase, EC 6.3.2.8
   L-Alanine + ATP + UDP-N-acetylmuramate => ADP + H+ + Phosphate + UDP-N-acetylmuramoyl-L-alanine  (cytosol)
   Genes: WP_018373277.1

72. UDP-N-acetylmuramoyl-L-alanyl-D-glutamate synthetase, EC 6.3.2.9
   ATP + D-Glutamate + UDP-N-acetylmuramoyl-L-alanine => ADP + H+ + Phosphate + UDP-N-acetylmuramoyl-L-alanyl-D-glutamate  (cytosol)
   Genes: WP_018372941.1

73. UDP-N-acetylmuramoyl-L-alanyl-D-glutamyl-meso-2,6-diaminopimelate synthetase, EC 6.3.2.13
   Meso-2,6-Diaminoheptanedioate + ATP + UDP-N-acetylmuramoyl-L-alanyl-D-glutamate => ADP + H+ + Phosphate + UDP-N-acetylmuramoyl-L-alanyl-D-gamma-glutamyl-meso-2,6-diaminopimelate  (cytosol)
   Genes: WP_018373930.1 or WP_018374455.1

74. Alpha-D-glucose cytidylyltransferase, EC 2.7.7.33
   CTP + D-Glucose 1-phosphate + H+ <=> Diphosphate + CDP-glucose  (cytosol)

75. CDP glucose 4 6 dehydratase, EC 4.2.1.45
   CDP-glucose => H2O + CDP-4-dehydro-6-deoxy-D-glucose  (cytosol)

76. CDP 4 dehydro 6 deoxyglucose reductase
   H+ + NADH + CDP-4-dehydro-6-deoxy-D-glucose => H2O + NAD+ + CDP-4-dehydro-3-6-dideoxy-D-glucose  (cytosol)

77. CDP abequose synthase
   H+ + NADH + CDP-4-dehydro-3-6-dideoxy-D-glucose => NAD+ + CDP-abequose  (cytosol)

78. Abequosyl transferase
   CDP-abequose + Undecaprenyl diphosphate galactose-rhamnose-mannose => CDP + H+ + Undecaprenyl diphosphate galactose-rhamnose-mannose-abequose  (cytosol)

79. O-antigen Acetyl-Transferase
   Acetyl-CoA + Undecaprenyl diphosphate galactose-rhamnose-mannose-abequose => CoA + Undecaprenyl diphosphate galactose-rhamnose-mannose-abequose-acetyl  (cytosol)

80. Glucose-1-phosphate thymidylyltransferase, EC 2.7.7.24
   DTTP + D-Glucose 1-phosphate + H+ => DTDPglucose + Diphosphate  (cytosol)
   Genes: WP_018372765.1 or WP_018374353.1

81. DTDPglucose 4,6-dehydratase, EC 4.2.1.46
   DTDPglucose => DTDP-4-dehydro-6-deoxy-D-glucose + H2O  (cytosol)
   Genes: WP_018372761.1 or WP_018374352.1

82. DTDP-4-dehydrorhamnose 3,5-epimerase, EC 5.1.3.13
   DTDP-4-dehydro-6-deoxy-D-glucose => DTDP-4-dehydro-6-deoxy-L-mannose  (cytosol)
   Genes: WP_018372764.1

83. DTDP-4-dehydrorhamnose reductase, EC 1.1.1.133
   DTDP-4-dehydro-6-deoxy-L-mannose + H+ + NADPH => DTDP-L-rhamnose + NADP+  (cytosol)
   Genes: WP_018372758.1

84. Rhamnosyl transferase
   DTDP-L-rhamnose + Undecaprenyl diphosphate galactose => DTDP + H+ + Undecaprenyl diphosphate galactose-rhamnose  (cytosol)

85. Mannosyl transferase
   GDP-D-mannose + Undecaprenyl diphosphate galactose-rhamnose => GDP + H+ + Undecaprenyl diphosphate galactose-rhamnose-mannose  (cytosol)

86. UTP-glucose-1-phosphate uridylyltransferase (irreversible), EC 2.7.7.9
   D-Glucose 1-phosphate + H+ + UTP => Diphosphate + UDPglucose  (cytosol)
   Genes: WP_018374129.1

87. UDPglucose 6-dehydrogenase, EC 1.1.1.22
   H2O + 2 NAD+ + UDPglucose => 3 H+ + 2 NADH + UDP-D-glucuronate  (cytosol)
   Genes: WP_018372877.1

88. Glutamine-fructose-6-phosphate transaminase, EC 2.6.1.16
   D-Fructose 6-phosphate + L-Glutamine => D-Glucosamine 6-phosphate + L-Glutamate  (cytosol)
   Genes: WP_018372819.1

89. Phosphoglucosamine mutase, EC 5.4.2.10
   D-Glucosamine 1-phosphate <=> D-Glucosamine 6-phosphate  (cytosol)
   Genes: WP_018374452.1

90. Glutamate racemase, EC 5.1.1.3
   D-Glutamate <=> L-Glutamate  (cytosol)
   Genes: WP_018374434.1

91. Murein D,D-carboxypeptidase (murein5p3p) (periplasm), EC 3.4.16.4
   H2O + Two linked disacharide pentapeptide and tripeptide murein units (uncrosslinked, middle of chain) => D-Alanine + Two linked disacharide tetrapeptide and tripeptide murein units (uncrosslinked, middle of chain)  (extracellular space)
   Genes: WP_083903293.1

92. Myo-inositol 1-phosphatase, EC 3.1.3.25
   H2O + 1D-myo-Inositol 1-phosphate => Myo-Inositol + Phosphate  (cytosol)
   Genes: WP_018373543.1

93. Murein polymerizing transglycosylase
   2 Undecaprenyl-diphospho-N-acetylmuramoyl-(N-acetylglucosamine)-L-ala-D-glu-meso-2,6-diaminopimeloyl-D-ala-D-ala => 2 H+ + Two linked disacharide pentapeptide murein units (uncrosslinked, middle of chain) + 2 Undecaprenyl diphosphate  (extracellular space)
   Genes: WP_018374152.1

94. Murein crosslinking transpeptidase 1A:(A2pm->D-ala) (periplasm)
   Two linked disacharide pentapeptide murein units (uncrosslinked, middle of chain) => D-Alanine + Two disacharide linked murein units, pentapeptide crosslinked tetrapeptide (A2pm->D-ala) (middle of chain)  (extracellular space)
   Genes: WP_018374152.1

95. Murein D,D-carboxypeptidase (murein5px4p) (periplasm), EC 3.4.16.4
   H2O + Two disacharide linked murein units, pentapeptide crosslinked tetrapeptide (A2pm->D-ala) (middle of chain) => D-Alanine + Two disacharide linked murein units, tetrapeptide corsslinked tetrapeptide (A2pm->D-ala) (middle of chain)  (extracellular space)
   Genes: WP_083903293.1

96. Murein crosslinking transpeptidase 1B:(A2pm->A2pm) (periplasm)
   Two linked disacharide pentapeptide murein units (uncrosslinked, middle of chain) => D-Alanyl-D-alanine + Two disacharide linked murein units, pentapeptide corsslinked tripeptide (A2pm->A2pm) (middle of chain)  (extracellular space)
   Genes: WP_018374152.1

97. Murein D,D-carboxypeptidase (murein5p5p) (periplasm), EC 3.4.16.4
   H2O + Two linked disacharide pentapeptide murein units (uncrosslinked, middle of chain) => D-Alanine + Two linked disacharide pentapeptide and tetrapeptide murein units (uncrosslinked, middle of chain)  (extracellular space)
   Genes: WP_083903293.1

98. Murein D,D-carboxypeptidase (murein5p4p) (periplasm), EC 3.4.16.4
   H2O + Two linked disacharide pentapeptide and tetrapeptide murein units (uncrosslinked, middle of chain) => D-Alanine + Two linked disacharide tetrapeptide murein units (uncrosslinked, middle of chain)  (extracellular space)
   Genes: WP_083903293.1

99. Murein polymerizing transglycosylase 2 (three linked units)
   Two linked disacharide pentapeptide murein units (uncrosslinked, middle of chain) + Undecaprenyl-diphospho-N-acetylmuramoyl-(N-acetylglucosamine)-L-ala-D-glu-meso-2,6-diaminopimeloyl-D-ala-D-ala => H+ + Three linked disacharide pentapeptide murein units (uncrosslinked, middle of chain) + Undecaprenyl diphosphate  (extracellular space)
   Genes: WP_018374152.1

100. Murein crosslinking transpeptidase 1A:(A2pm->D-ala) (periplasm)
   Three linked disacharide pentapeptide murein units (uncrosslinked, middle of chain) => 2 D-Alanine + Three disacharide linked murein units (pentapeptide crosslinked tetrapeptide (A2pm->D-ala) tetrapeptide corsslinked tetrapeptide (A2pm->D-ala)) (middle of chain)  (extracellular space)
   Genes: WP_018374152.1

101. Murein D,D-carboxypeptidase (murein5px4px4p) (periplasm), EC 3.4.16.4
   H2O + Three disacharide linked murein units (pentapeptide crosslinked tetrapeptide (A2pm->D-ala) tetrapeptide corsslinked tetrapeptide (A2pm->D-ala)) (middle of chain) => D-Alanine + Three disacharide linked murein units (tetrapeptide crosslinked tetrapeptide (A2pm->D-ala) & tetrapeptide corsslinked tetrapeptide (A2pm->D-ala)) (middle of chain)  (extracellular space)
   Genes: WP_083903293.1

102. Undecaprenyl-diphosphatase (periplasm)
   H2O + Undecaprenyl diphosphate => H+ + Phosphate + Undecaprenyl phosphate  (extracellular space)
   Genes: WP_018373633.1

103. Undecaprenyl-diphosphatase
   H2O + Undecaprenyl diphosphate => H+ + Phosphate + Undecaprenyl phosphate  (cytosol)
   Genes: WP_018373633.1

104. Undecaprenol-phosphate galactosephosphotransferase
   2 H+ + Undecaprenyl phosphate + UDPgalactose => UMP + Undecaprenyl diphosphate galactose  (cytosol)

Genes: WP_018373410.1, WP_018373413.1, WP_018374606.1, WP_018373412.1, WP_018373417.1, WP_018372790.1, WP_018373415.1, WP_018373873.1, WP_018373874.1, WP_018373182.1, WP_018372765.1, WP_018374353.1, WP_018374129.1, WP_018372819.1, WP_018374434.1, WP_018374152.1, WP_083903293.1, WP_018373543.1, WP_018373710.1, WP_018374452.1, WP_018372764.1, WP_018372758.1, WP_018372761.1, WP_018374352.1, WP_018373930.1, WP_018374455.1, WP_018373246.1, WP_018373946.1, WP_018372942.1, WP_018372941.1, WP_018373277.1, WP_018372653.1, WP_018373633.1, WP_018372877.1, WP_018372766.1